EMBL GEMs Methylophaga muralis Bur 1: Membrane Lipid Metabolism
Organism: Methylophaga muralis Bur 1
36 reactions and 11 genes.
The model file names no subsystems; reactions are grouped by the subsystem or pathway that their identifiers have in BiGG, VMH, KEGG or MetaCyc, so a group may be only a fragment of its pathway.

reaction | equation | compartment | EC | gene rule | PMID
Acetyl-CoA C-acyltransferase (butanoyl-CoA) (r) | Acetyl-CoA + Butanoyl-CoA <=> 3-Oxohexanoyl-CoA + Coenzyme A | cytosol | 2.3.1.9 | - | -
Acetyl-CoA C-acyltransferase (hexanoyl-CoA) (r) | Acetyl-CoA + Hexanoyl-CoA (n-C6:0CoA) <=> 3-Oxooctanoyl-CoA + Coenzyme A | cytosol | 2.3.1.9 | - | -
Acetyl-CoA C-acyltransferase (tetradecanoyl-CoA) (r) | Acetyl-CoA + Tetradecanoyl-CoA (n-C14:0CoA) <=> 3-Oxohexadecanoyl-CoA + Coenzyme A | cytosol | 2.3.1.9 | - | -
3-hydroxyacyl-CoA dehydrogenase (3-oxohexadecanoyl-CoA) | 3-Oxohexadecanoyl-CoA + H+ + Nicotinamide adenine dinucleotide - reduced <=> (S)-3-Hydroxyhexadecanoyl-CoA + Nicotinamide adenine dinucleotide | cytosol | 1.1.1.35 | - | -
3-hydroxyacyl-CoA dehydratase (3-hydroxyhexadecanoyl-CoA) | (S)-3-Hydroxyhexadecanoyl-CoA <=> H2O + Trans-Hexadec-2-enoyl-CoA | cytosol | 4.2.1.74 | WP_069296180.1 | -
3-cis-2-trans-enoyl-CoA isomerase | Hexadecenoyl-CoA (n-C16:1CoA) <=> Trans-Hexadec-2-enoyl-CoA | cytosol | 5.3.3.8 | WP_069295344.1 | -
3-hydroxyacyl-CoA dehydrogenase (3-oxohexadecanoyl-CoA) | (S)-3-Hydroxyhexadecanoyl-CoA + Nicotinamide adenine dinucleotide => 3-Oxohexadecanoyl-CoA + H+ + Nicotinamide adenine dinucleotide - reduced | cytosol | 1.1.1.35 | WP_069295344.1 or WP_069296180.1 | -
Acetyl-CoA carboxylase | Acetyl-CoA + ATP + Bicarbonate => ADP + H+ + Malonyl-CoA + Phosphate | cytosol | 6.4.1.2 | WP_069294749.1 and WP_069294750.1 and WP_069295113.1 and WP_069296360.1 | -
Malonyl-CoA-ACP transacylase | Acyl carrier protein + Malonyl-CoA <=> Coenzyme A + Malonyl-[acyl-carrier protein] | cytosol | 2.3.1.86 | WP_069295352.1 or (WP_014707198.1 and WP_069295352.1) | -
Beta-ketoacyl-ACP synthase | Acetyl-ACP + H+ + Malonyl-[acyl-carrier protein] => Acyl carrier protein + Acetoacetyl-ACP + CO2 | cytosol | 2.3.1.86 | WP_069296384.1 | -
Acetyl-CoA ACP transacylase | Acyl carrier protein + Acetyl-CoA <=> Acetyl-ACP + Coenzyme A | cytosol | 2.3.1.86 | WP_069295353.1 or WP_069296384.1 or (WP_014707198.1 and WP_069295353.1) | -
Beta-ketoacyl-ACP synthase (2) | Acetyl-CoA + H+ + Malonyl-[acyl-carrier protein] => Acetoacetyl-ACP + CO2 + Coenzyme A | cytosol | 2.3.1.180 | WP_069295353.1 | -
Malonyl-ACP decarboxylase | H+ + Malonyl-[acyl-carrier protein] => Acetyl-ACP + CO2 | cytosol | 4.1.1.87 | WP_069296384.1 | -
Acyl-CoA dehydrogenase (butanoyl-CoA) | Butanoyl-CoA + Flavin adenine dinucleotide oxidized <=> Crotonoyl-CoA + Flavin adenine dinucleotide reduced | cytosol | 1.3.99.3 | - | -
3-hydroxyacyl-CoA dehydratase (3-hydroxybutanoyl-CoA) | (S)-3-Hydroxybutanoyl-CoA <=> Crotonoyl-CoA + H2O | cytosol | 4.2.1.55 | WP_069296180.1 | -
Acyl-CoA dehydrogenase (hexanoyl-CoA) | Flavin adenine dinucleotide oxidized + Hexanoyl-CoA (n-C6:0CoA) <=> Flavin adenine dinucleotide reduced + Trans-Hex-2-enoyl-CoA | cytosol | 1.3.99.3 | - | -
3-hydroxyacyl-CoA dehydratase (3-hydroxyhexanoyl-CoA) | (S)-3-Hydroxyhexanoyl-CoA <=> H2O + Trans-Hex-2-enoyl-CoA | cytosol | 4.2.1.74 | WP_069296180.1 | -
Acyl-CoA dehydrogenase (decanoyl-CoA) | Decanoyl-CoA (n-C10:0CoA) + Flavin adenine dinucleotide oxidized <=> Trans-Dec-2-enoyl-CoA + Flavin adenine dinucleotide reduced | cytosol | 1.3.99.3 | - | -
3-hydroxyacyl-CoA dehydratase (3-hydroxydecanoyl-CoA) | (S)-3-Hydroxydecanoyl-CoA <=> Trans-Dec-2-enoyl-CoA + H2O | cytosol | 4.2.1.74 | WP_069296180.1 | -
Acyl-CoA dehydrogenase (dodecanoyl-CoA) | Dodecanoyl-CoA (n-C12:0CoA) + Flavin adenine dinucleotide oxidized => Trans-Dodec-2-enoyl-CoA + Flavin adenine dinucleotide reduced | cytosol | 1.3.99.3 | - | -
3-hydroxyacyl-CoA dehydratase (3-hydroxydodecanoyl-CoA) | (S)-3-Hydroxydodecanoyl-CoA <=> Trans-Dodec-2-enoyl-CoA + H2O | cytosol | 4.2.1.74 | WP_069296180.1 | -
Acyl-CoA dehydrogenase (tetradecanoyl-CoA) | Flavin adenine dinucleotide oxidized + Tetradecanoyl-CoA (n-C14:0CoA) <=> Flavin adenine dinucleotide reduced + Trans-Tetradec-2-enoyl-CoA | cytosol | 1.3.99.3 | - | -
3-cis-2-trans-enoyl-CoA isomerase | Tetradecenoyl-CoA (n-C14:1CoA) <=> Trans-Tetradec-2-enoyl-CoA | cytosol | 5.3.3.8 | WP_069295344.1 | -
3-hydroxyacyl-CoA dehydratase (3-hydroxytetradecanoyl-CoA) | (S)-3-Hydroxytetradecanoyl-CoA <=> H2O + Trans-Tetradec-2-enoyl-CoA | cytosol | 4.2.1.74 | WP_069296180.1 | -
Acyl-CoA dehydrogenase (octadecanoyl-CoA) | Flavin adenine dinucleotide oxidized + Stearoyl-CoA (n-C18:0CoA) <=> Flavin adenine dinucleotide reduced + Trans-Octadec-2-enoyl-CoA | cytosol | - | - | -
3-cis-2-trans-enoyl-CoA isomerase | Octadecenoyl-CoA (n-C18:1CoA) <=> Trans-Octadec-2-enoyl-CoA | cytosol | 5.3.3.8 | WP_069295344.1 | -
3-hydroxyacyl-CoA dehydrogenase (3-oxohexanoyl-CoA) | (S)-3-Hydroxyhexanoyl-CoA + Nicotinamide adenine dinucleotide => 3-Oxohexanoyl-CoA + H+ + Nicotinamide adenine dinucleotide - reduced | cytosol | 1.1.1.35 | WP_069295344.1 or WP_069296180.1 | -
3-hydroxyacyl-CoA dehydrogenase (3-oxodecanoyl-CoA) | (S)-3-Hydroxydecanoyl-CoA + Nicotinamide adenine dinucleotide => 3-Oxodecanoyl-CoA + H+ + Nicotinamide adenine dinucleotide - reduced | cytosol | 1.1.1.35 | WP_069295344.1 or WP_069296180.1 | -
3-hydroxyacyl-CoA dehydrogenase (3-oxododecanoyl-CoA) | (S)-3-Hydroxydodecanoyl-CoA + Nicotinamide adenine dinucleotide => 3-Oxododecanoyl-CoA + H+ + Nicotinamide adenine dinucleotide - reduced | cytosol | 1.1.1.35 | WP_069295344.1 or WP_069296180.1 | -
3-hydroxyacyl-CoA dehydrogenase (3-oxotetradecanoyl-CoA) | (S)-3-Hydroxytetradecanoyl-CoA + Nicotinamide adenine dinucleotide => 3-Oxotetradecanoyl-CoA + H+ + Nicotinamide adenine dinucleotide - reduced | cytosol | 1.1.1.35 | WP_069295344.1 or WP_069296180.1 | -
CDP-Diacylglycerol pyrophostatase (Ecoli) | H2O + 0.02 CDPdiacylglycerol (E coli) => CMP + 2 H+ + 0.02 Phosphatidate (E.coli) | cytosol | - | - | -
CDP-Diacylglycerol synthetase (Ecoli) | CTP + H+ + 0.02 Phosphatidate (E.coli) <=> Diphosphate + 0.02 CDPdiacylglycerol (E coli) | cytosol | - | WP_069296399.1 | -
3-hydroxyacyl-CoA dehydrogenase (acetoacetyl-CoA) | Acetoacetyl-CoA + H+ + Nicotinamide adenine dinucleotide - reduced <=> (S)-3-Hydroxybutanoyl-CoA + Nicotinamide adenine dinucleotide | cytosol | 1.1.1.35 | - | -
3-hydroxyacyl-CoA dehydrogenase (acetoacetyl-CoA) | (S)-3-Hydroxybutanoyl-CoA + Nicotinamide adenine dinucleotide => Acetoacetyl-CoA + H+ + Nicotinamide adenine dinucleotide - reduced | cytosol | 1.1.1.35 | WP_069295344.1 or WP_069296180.1 | -
3-hydroxyacyl-CoA dehydrogenase (3-oxooctadecanoyl-CoA), peroxisomal | 3-Oxooctadecanoyl-CoA + H+ + Nicotinamide adenine dinucleotide - reduced <=> (S)-3-Hydroxyoctadecanoyl-CoA + Nicotinamide adenine dinucleotide | cytosol | 1.1.1.35 | - | -
3-hydroxyacyl-CoA dehydrogenase (3-oxooctadecanoyl-CoA) | (S)-3-Hydroxyoctadecanoyl-CoA + Nicotinamide adenine dinucleotide => 3-Oxooctadecanoyl-CoA + H+ + Nicotinamide adenine dinucleotide - reduced | cytosol | 1.1.1.35 | WP_069295344.1 | -

Genes: WP_069294749.1, WP_069294750.1, WP_069295113.1, WP_069296360.1, WP_069295353.1, WP_069296384.1, WP_014707198.1, WP_069295344.1, WP_069296399.1, WP_069296180.1, WP_069295352.1